Organism: Mus musculus (translated from human by orthology)

Regulation collected from pathway and interaction resources:
1. Ccnd1 (G1/S-specific cyclin-D1) induces transcription of [this gene product] [SIGNOR; PMID 20443831]
2. Binding partners, no direction known: Pnma1 [HPRD, SPIKE; PMID 16169070, 16713569]

Target: Msi1
Identifier: Q61474
Protein name: RNA-binding protein Musashi homolog 1